Organism: Brugia timori. Proteins placed by automatic annotation (unreviewed entries).

Sub-pathway: protein N(6)-(lipoyl)lysine from octanoyl-[acyl-carrier-protein]
Step 2 of 2: lipoyl synthase (EC 2.8.1.8). Genes: BTMF_LOCUS12164 (A0A0R3R2D3)
  [[Fe-S] cluster scaffold protein carrying a second [4Fe-4S](2+) cluster] + N(6)-octanoyl-L-lysyl-[protein] + 2 oxidized [2Fe-2S]-[ferredoxin] + 2 S-adenosyl-L-methionine + 4 H(+) = [[Fe-S] cluster scaffold protein] + N(6)-[(R)-dihydrolipoyl]-L-lysyl-[protein] + 4 Fe(3+) + 2 hydrogen sulfide + 2 5'-deoxyadenosine + 2 L-methionine + 2 reduced [2Fe-2S]-[ferredoxin] [RHEA:16585]

Not placed at a step:
Other members. Genes: BTMF_LOCUS9257 (A0A0R3QU21)

Pathway: protein lipoylation via endogenous pathway (protein modification) in Brugia timori.
